N-Glycan biosynthesis in Sulfurovum sp. (strain NBC37-1)
Subsystem of Path2Models BMID000000140827, a genome-scale metabolic model of Sulfurovum sp. (strain NBC37-1). It holds 1 reaction and 1 gene.
The model assigns no subsystems; reactions are grouped by the KEGG pathway of their KEGG reaction, so a group may be only a fragment of its pathway. Arrows are two-way because the pipeline did not curate directions.

reaction | equation | compartment | EC | gene rule | PMID
MNXR36248_i: R05976_c | Dolichyl diphosphate + MNXM9288 <-> Protein asparagine + MNXM9308 | intracellular | 2.4.99.18 | SUN_0103 | -